Organism: Mus musculus
Source: Rat Genome Database disease ontology annotations
Evidence codes: ISO sequence orthology

Genes annotated directly (57):
- Abcb4 (ATP-binding cassette, sub-family B member 4): ISO from ClinVar PMID:17726488
- Abcc8 (ATP-binding cassette, sub-family C member 8): ISO from ClinVar PMID:10204114
- Abcc9 (ATP-binding cassette, sub-family C member 9): ISO from ClinVar PMID:23861362
- Actl6a (actin-like 6A): ISO from ClinVar PMID:25741868
- Alpl (alkaline phosphatase, liver/bone/kidney): ISO from ClinVar PMID:10332035
- Ano5 (anoctamin 5): ISO from ClinVar PMID:28492532
- Atp7b (ATPase, copper transporting, beta polypeptide): ISO from ClinVar PMID:18373411
- Cars2 (cysteinyl-tRNA synthetase 2, mitochondrial): ISO from ClinVar PMID:28492532
- Casq2 (calsequestrin 2): ISO from ClinVar PMID:23861362
- Cdk5rap2 (CDK5 regulatory subunit associated protein 2): ISO from ClinVar PMID:27391121
- Cep152 (centrosomal protein 152): ISO from ClinVar PMID:18414213
- Cftr (CF transmembrane conductance regulator): ISO from ClinVar PMID:12955726
- Chat (choline O-acetyltransferase): ISO from ClinVar PMID:28492532
- Col3a1 (collagen, type III, alpha 1): ISO from ClinVar PMID:25741868
- Col4a1 (collagen, type IV, alpha 1): ISO from ClinVar PMID:25741868
- Col4a5 (collagen, type IV, alpha 5): ISO from ClinVar PMID:25741868
- Col5a1 (collagen, type V, alpha 1): ISO from ClinVar PMID:25741868
- Col6a1 (collagen, type VI, alpha 1): ISO from ClinVar PMID:15689448
- Dnah11 (dynein, axonemal, heavy chain 11): ISO from ClinVar PMID:25741868
- Dock8 (dedicator of cytokinesis 8): ISO from ClinVar PMID:28492532
- Eln (elastin): ISO from ClinVar PMID:28492532
- Fa2h (fatty acid 2-hydroxylase): ISO from ClinVar PMID:25741868
- Fancm (Fanconi anemia, complementation group M): ISO from ClinVar PMID:28492532
- Gck (glucokinase): ISO from ClinVar PMID:19884385
- Il2ra (interleukin 2 receptor, alpha chain): ISO from ClinVar PMID:23261300
- Kcnq1 (potassium voltage-gated channel, subfamily Q, member 1): ISO from ClinVar PMID:10090529
- Kdm5b (lysine demethylase 5B): ISO from ClinVar PMID:28492532
- Lmna (lamin A): ISO from ClinVar PMID:12768443
- Masp2 (MBL associated serine protease 2): ISO from ClinVar PMID:25741868
- Mefv (Mediterranean fever): ISO from ClinVar PMID:10090880
- Mpi (mannose phosphate isomerase): ISO from ClinVar PMID:28492532
- Mpo (myeloperoxidase): ISO from ClinVar PMID:15108282
- mt-Co1 (cytochrome c oxidase I, mitochondrial): ISO from ClinVar PMID:15647368
- Mto1 (mitochondrial tRNA translation optimization 1): ISO from ClinVar PMID:22608499
- Mybpc3 (myosin binding protein C, cardiac): ISO from ClinVar PMID:17394878
- Myh7 (myosin, heavy polypeptide 7, cardiac muscle, beta): ISO from ClinVar PMID:15358028
- Nf1 (neurofibromin 1): ISO from ClinVar PMID:10712197
- Nlrp3 (NLR family, pyrin domain containing 3): ISO from ClinVar PMID:11687797
- Nus1 (NUS1 dehydrodolichyl diphosphate synthase subunit): ISO from ClinVar PMID:25741868
- Pccb (propionyl Coenzyme A carboxylase, beta polypeptide): ISO from ClinVar PMID:28492532
- Pcnt (pericentrin (kendrin)): ISO from ClinVar PMID:28492532
- Pgm1 (phosphoglucomutase 1): ISO from ClinVar PMID:19625727
- Polg (polymerase (DNA directed), gamma): ISO from ClinVar PMID:28492532
- Prkar1a (protein kinase, cAMP dependent regulatory, type I, alpha): ISO from ClinVar PMID:11115848
- Prss12 (serine protease 12 neurotrypsin (motopsin)): ISO from ClinVar PMID:25741868
- Rit1 (Ras-like without CAAX 1): ISO from ClinVar PMID:23791108
- Ryr2 (ryanodine receptor 2, cardiac): ISO from ClinVar PMID:11159936
- Sacs (sacsin): ISO from ClinVar PMID:19779133
- Scn5a (sodium channel, voltage-gated, type V, alpha): ISO from ClinVar PMID:11535573
- Sdhd (succinate dehydrogenase complex, subunit D, integral membrane protein): ISO from ClinVar PMID:25741868
- Slc2a1 (solute carrier family 2 (facilitated glucose transporter), member 1): ISO from ClinVar PMID:19630075
- Smarca4 (SWI/SNF related, matrix associated, actin dependent regulator of chromatin, subfamily a, member 4): ISO from ClinVar PMID:25741868
- Sos1 (SOS Ras/Rac guanine nucleotide exchange factor 1): ISO from ClinVar PMID:17143285
- Spop (speckle-type BTB/POZ protein): ISO from ClinVar PMID:25741868
- Stk11 (serine/threonine kinase 11): ISO from ClinVar PMID:25741868
- Trpv4 (transient receptor potential cation channel, subfamily V, member 4): ISO from ClinVar PMID:15152081
- Zswim6 (zinc finger SWIM-type containing 6): ISO from ClinVar PMID:28492532

Genes annotated directly: ISO from ClinVar (8):
- Slc6a1 (solute carrier family 6 (neurotransmitter transporter, GABA), member 1)
- Kmt5b (lysine methyltransferase 5B)
- Plxna1 (plexin A1)
- Megf10 (multiple EGF-like-domains 10)
- Kcnk3 (potassium channel, subfamily K, member 3)
- Dhx29 (DExH-box helicase 29)
- Chd8 (chromodomain helicase DNA binding protein 8)
- Tnxb (tenascin XB)

Further genes annotated to more specific terms (2):
- Nppb (natriuretic peptide type B)
- Ryr1 (ryanodine receptor 1, skeletal muscle)

Disease: Syncope
A transient loss of consciousness and postural tone caused by diminished blood flow to the brain (i.e., BRAIN ISCHEMIA). Presyncope refers to the sensation of lightheadedness and loss of strength that precedes a syncopal event or accompanies an incomplete syncope. (From Adams et al., Principles of Neurology, 6th ed, pp367-9)
Identifier: DOID:9000727
Synonyms: Cardiogenic Syncope; Carotid Sinus Syncope; Carotid Sinus Syncopes; Convulsive Syncope; Convulsive Syncopes; Deglutitional Syncope
Parent terms: is a Unconsciousness
Child terms with annotated genes: Vasovagal Syncope (4)
